EMBL GEMs Treponema brennaborense DSM 12168: Starch and sucrose metabolism
Organism: Treponema brennaborense DSM 12168
3 reactions and 4 genes.
The model file names no subsystems; reactions are grouped by the subsystem or pathway that their identifiers have in BiGG, VMH, KEGG or MetaCyc, so a group may be only a fragment of its pathway.

1. Beta-glucosidase, EC 3.2.1.74
   H2O + Cellobiose → 2 D-Glucose  (cytosol)
   Genes: WP_013759429.1

2. Alpha glucosidase, EC 3.2.1.20
   H2O + Maltose → 2 D-Glucose  (cytosol)
   Genes: WP_013757727.1 or WP_013758965.1

3. Maltose phosphorylase, EC 2.4.1.8
   Maltose + Phosphate → D-Glucose + Beta D Glucose 1 phosphate  (cytosol)
   Genes: WP_013757360.1